One subsystem of EMBL GEMs Williamsia herbipolensis ARP1, a genome-scale metabolic model of Williamsia herbipolensis ARP1: 70 reactions and 22 genes.
The model file names no subsystems; reactions are grouped by the subsystem or pathway that their identifiers have in BiGG, VMH, KEGG or MetaCyc, so a group may be only a fragment of its pathway.

1. 2-acyl-glycerophospho-ethanolamine acyltransferase (n-C12:0)
   2-Acyl-sn-glycero-3-phosphoethanolamine (n-C12:0) + ATP + Dodecanoate (n-C12:0) -> AMP + Phosphatidylethanolamine (didodecanoyl, n-C12:0) + Diphosphate  (cytosol)
   Genes: WP_045824180.1

2. 2-acyl-glycerophospho-ethanolamine acyltransferase (n-C14:0)
   2-Acyl-sn-glycero-3-phosphoethanolamine (n-C14:0) + ATP + Tetradecanoate (n-C14:0) -> AMP + Phosphatidylethanolamine (ditetradecanoyl, n-C14:0) + Diphosphate  (cytosol)
   Genes: WP_045824180.1

3. 2-acyl-glycerophospho-glycerol acyltransferase (n-C12:0)
   2-Acyl-sn-glycero-3-phosphoglycerol (n-C12:0) + ATP + Dodecanoate (n-C12:0) -> AMP + Phosphatidylglycerol (didodecanoyl, n-C12:0) + Diphosphate  (cytosol)
   Genes: WP_045824180.1

4. 2-acyl-glycerophospho-glycerol acyltransferase (n-C14:0)
   2-Acyl-sn-glycero-3-phosphoglycerol (n-C14:0) + ATP + Tetradecanoate (n-C14:0) -> AMP + Phosphatidylglycerol (ditetradecanoyl, n-C14:0) + Diphosphate  (cytosol)
   Genes: WP_045824180.1

5. Acyl-(acyl carrier protein):phosphate acyltransferase (C14:1)
   H+ + Phosphate + Cis-tetradec-7-enoyl-[acyl-carrier protein] (n-C14:1) -> Acyl carrier protein + Tetradecanoyl-phosphate (n-C14:1)  (cytosol)

6. Acylphosphatase (C14:1)
   H2O + Tetradecanoyl-phosphate (n-C14:1) -> 2 H+ + Phosphate + Tetradecenoate (n-C14:1)  (cytosol)
   Genes: WP_045822412.1

7. 2-acyl-glycerophospho-ethanolamine acyltransferase (n-C14:1)
   2-Acyl-sn-glycero-3-phosphoethanolamine (n-C14:1) + ATP + Tetradecenoate (n-C14:1) -> AMP + Phosphatidylethanolamine (ditetradec-7-enoyl, n-C14:1) + Diphosphate  (cytosol)
   Genes: WP_045824180.1

8. 2-acyl-glycerophospho-glycerol acyltransferase (n-C14:1)
   2-Acyl-sn-glycero-3-phosphoglycerol (n-C14:1) + ATP + Tetradecenoate (n-C14:1) -> AMP + Phosphatidylglycerol (ditetradec-7-enoyl, n-C14:1) + Diphosphate  (cytosol)
   Genes: WP_045824180.1

9. Acyl-(acyl carrier protein):phosphate acyltransferase (C16:1)
   H+ + Cis-hexadec-9-enoyl-[acyl-carrier protein] (n-C16:1) + Phosphate -> Acyl carrier protein + Hexadecanoyl-phosphate (n-C16:1)  (cytosol)

10. Acylphosphatase (C16:1)
   H2O + Hexadecanoyl-phosphate (n-C16:1) -> 2 H+ + Hexadecenoate (n-C16:1) + Phosphate  (cytosol)
   Genes: WP_045822412.1

11. 2-acyl-glycerophospho-ethanolamine acyltransferase (n-C16:1)
   2-Acyl-sn-glycero-3-phosphoethanolamine (n-C16:1) + ATP + Hexadecenoate (n-C16:1) -> AMP + Phosphatidylethanolamine (dihexadec-9enoyl, n-C16:1) + Diphosphate  (cytosol)
   Genes: WP_045824180.1

12. 2-acyl-glycerophospho-glycerol acyltransferase (n-C16:1)
   2-Acyl-sn-glycero-3-phosphoglycerol (n-C16:1) + ATP + Hexadecenoate (n-C16:1) -> AMP + Phosphatidylglycerol (dihexadec-9-enoyl, n-C16:1) + Diphosphate  (cytosol)
   Genes: WP_045824180.1

13. Acyl-(acyl carrier protein):phosphate acyltransferase (C18:0)
   H+ + Octadecanoyl-ACP (n-C18:0ACP) + Phosphate -> Acyl carrier protein + Octadecanoyl-phosphate (n-C18:0)  (cytosol)

14. Acylphosphatase (C18:0)
   H2O + Octadecanoyl-phosphate (n-C18:0) -> 2 H+ + Octadecanoate (n-C18:0) + Phosphate  (cytosol)
   Genes: WP_045822412.1

15. 2-acyl-glycerophospho-ethanolamine acyltransferase (n-C18:0), EC 2.3.1.40
   2-Acyl-sn-glycero-3-phosphoethanolamine (n-C18:0) + ATP + Octadecanoate (n-C18:0) -> AMP + Phosphatidylethanolamine (dioctadecanoyl, n-C18:0) + Diphosphate  (cytosol)
   Genes: WP_045824180.1

16. 2-acyl-glycerophospho-glycerol acyltransferase (n-C18:0)
   2-Acyl-sn-glycero-3-phosphoglycerol (n-C18:0) + ATP + Octadecanoate (n-C18:0) -> AMP + Phosphatidylglycerol (dioctadecanoyl, n-C18:0) + Diphosphate  (cytosol)
   Genes: WP_045824180.1

17. Acyl-(acyl carrier protein):phosphate acyltransferase (C18:1)
   H+ + Cis-octadec-11-enoyl-[acyl-carrier protein] (n-C18:1) + Phosphate -> Acyl carrier protein + Octadecanoyl-phosphate (n-C18:1)  (cytosol)

18. Acylphosphatase (C18:1)
   H2O + Octadecanoyl-phosphate (n-C18:1) -> 2 H+ + Octadecenoate (n-C18:1) + Phosphate  (cytosol)
   Genes: WP_045822412.1

19. 2-acyl-glycerophospho-ethanolamine acyltransferase (n-C18:1)
   2-Acyl-sn-glycero-3-phosphoethanolamine (n-C18:1) + ATP + Octadecenoate (n-C18:1) -> AMP + Phosphatidylethanolamine (dioctadec-11-enoyl, n-C18:1) + Diphosphate  (cytosol)
   Genes: WP_045824180.1

20. 2-acyl-glycerophospho-glycerol acyltransferase (n-C18:1)
   2-Acyl-sn-glycero-3-phosphoglycerol (n-C18:1) + ATP + Octadecenoate (n-C18:1) -> AMP + Phosphatidylglycerol (dioctadec-11-enoyl, n-C18:1) + Diphosphate  (cytosol)
   Genes: WP_045824180.1

21. Aldose reductase (acetol)
   Acetol + H+ + NADH -> (R)-Propane-1,2-diol + NAD+  (cytosol)

22. Diacylglycerol kinase (n-C12:0)
   1,2-Diacyl-sn-glycerol (didodecanoyl, n-C12:0) + ATP -> ADP + H+ + 1,2-didodecanoyl-sn-glycerol 3-phosphate  (cytosol)
   Genes: WP_045823638.1

23. Diacylglycerol kinase (n-C16:0), EC 2.7.1.107
   1,2-Diacyl-sn-glycerol (dihexadecanoyl, n-C16:0) + ATP -> ADP + H+ + 1,2-dihexadecanoyl-sn-glycerol 3-phosphate  (cytosol)
   Genes: WP_045821896.1 or WP_045823638.1

24. CDP-diacylglycerol synthetase (n-C16:0), EC 2.7.7.41
   CTP + H+ + 1,2-dihexadecanoyl-sn-glycerol 3-phosphate -> CDP-1,2-dihexadecanoylglycerol + Diphosphate  (cytosol)
   Genes: WP_045822440.1 or WP_045822485.1

25. CDPPT160
   CDP-1,2-dihexadecanoylglycerol + Myo-Inositol -> CMP + H+ + Phosphatidyl 1D myo inositol  (cytosol)
   Genes: WP_045822587.1

26. Phosphatidylglycerol synthase (n-C16:0), EC 2.7.8.5
   CDP-1,2-dihexadecanoylglycerol + Glycerol 3-phosphate -> CMP + H+ + Phosphatidylglycerophosphate (dihexadecanoyl, n-C16:0)  (cytosol)
   Genes: WP_045822619.1 or WP_045822898.1

27. Phosphatidylserine syntase (n-C16:0), EC 2.7.8.8
   CDP-1,2-dihexadecanoylglycerol + L-Serine -> CMP + H+ + Phosphatidylserine (dihexadecanoyl, n-C16:0)  (cytosol)
   Genes: WP_082079849.1

28. Phosphatidylserine decarboxylase (n-C16:0), EC 4.1.1.65
   H+ + Phosphatidylserine (dihexadecanoyl, n-C16:0) -> CO2 + Phosphatidylethanolamine (dihexadecanoyl, n-C16:0)  (cytosol)
   Genes: WP_045821484.1 or WP_045821816.1 or WP_045824066.1

29. Diacylglycerol kinase (n-C16:1)
   1,2-Diacyl-sn-glycerol (dihexadec-9-enoyl, n-C16:1) + ATP -> ADP + H+ + 1,2-dihexadec-9-enoyl-sn-glycerol 3-phosphate  (cytosol)
   Genes: WP_045823638.1

30. Diacylglycerol kinase (n-C18:0)
   1,2-Diacyl-sn-glycerol (dioctadecanoyl, n-C18:0) + ATP -> ADP + H+ + 1,2-dioctadecanoyl-sn-glycerol 3-phosphate  (cytosol)
   Genes: WP_045823638.1

31. CDP-diacylglycerol synthetase (n-C18:0), EC 2.7.7.41
   CTP + H+ + 1,2-dioctadecanoyl-sn-glycerol 3-phosphate -> CDP-1,2-dioctadecanoylglycerol + Diphosphate  (cytosol)
   Genes: WP_045822485.1

32. Phosphatidylserine syntase (n-C18:0), EC 2.7.8.8
   CDP-1,2-dioctadecanoylglycerol + L-Serine -> CMP + H+ + Phosphatidylserine (dioctadecanoyl, n-C18:0)  (cytosol)
   Genes: WP_082079849.1

33. Phosphatidylserine decarboxylase (n-C18:0), EC 4.1.1.65
   H+ + Phosphatidylserine (dioctadecanoyl, n-C18:0) -> CO2 + Phosphatidylethanolamine (dioctadecanoyl, n-C18:0)  (cytosol)
   Genes: WP_045821484.1 or WP_045821816.1 or WP_045824066.1

34. Diacylglycerol kinase (n-C18:1)
   1,2-Diacyl-sn-glycerol (dioctadec-11-enoyl, n-C18:1) + ATP -> ADP + H+ + 1,2-dioctadec-11-enoyl-sn-glycerol 3-phosphate  (cytosol)
   Genes: WP_045823638.1

35. Lysophospholipase L2 (2-acylglycerophosphoethanolamine, n-C16:0), EC 3.1.1.5
   2-Acyl-sn-glycero-3-phosphoethanolamine (n-C16:0) + H2O -> Sn-Glycero-3-phosphoethanolamine + H+ + Hexadecanoate (n-C16:0)  (cytosol)
   Genes: WP_082079745.1

36. Glycerophosphodiester phosphodiesterase (Glycerophosphoethanolamine), EC 3.1.4.46
   Sn-Glycero-3-phosphoethanolamine + H2O -> Ethanolamine + Glycerol 3-phosphate + H+  (cytosol)
   Genes: WP_045821004.1 or WP_052688776.1 or WP_082079888.1

37. Glycerol-3-phosphate acyltransferase (C16:0), EC 2.3.1.15
   Glycerol 3-phosphate + Palmitoyl-ACP (n-C16:0ACP) -> 1-hexadecanoyl-sn-glycerol 3-phosphate + Acyl carrier protein  (cytosol)

38. 1-hexadecanoyl-sn-glycerol 3-phosphate O-acyltransferase (n-C16:0), EC 2.3.1.51
   1-hexadecanoyl-sn-glycerol 3-phosphate + Palmitoyl-ACP (n-C16:0ACP) -> Acyl carrier protein + 1,2-dihexadecanoyl-sn-glycerol 3-phosphate  (cytosol)
   Genes: WP_045823095.1 or WP_065973599.1

39. Glycerol-3-phosphate acyltransferase (C18:0), EC 2.3.1.15
   Glycerol 3-phosphate + Octadecanoyl-ACP (n-C18:0ACP) -> 1-octadecanoyl-sn-glycerol 3-phosphate + Acyl carrier protein  (cytosol)

40. 1-octadecanoyl-sn-glycerol 3-phosphate O-acyltransferase (n-C18:0), EC 2.3.1.51
   1-octadecanoyl-sn-glycerol 3-phosphate + Octadecanoyl-ACP (n-C18:0ACP) -> Acyl carrier protein + 1,2-dioctadecanoyl-sn-glycerol 3-phosphate  (cytosol)
   Genes: WP_065973599.1

41. Glycerol-3-phosphate dehydrogenase (NAD), EC 1.1.1.94
   Glycerol 3-phosphate + NAD+ <-> Dihydroxyacetone phosphate + H+ + NADH  (cytosol)
   Genes: WP_045823216.1 or WP_045824023.1 or WP_082080502.1

42. 2-acyl-glycerophospho-ethanolamine acyltransferase (n-C16:0), EC 2.3.1.40
   2-Acyl-sn-glycero-3-phosphoethanolamine (n-C16:0) + ATP + Hexadecanoate (n-C16:0) -> AMP + Phosphatidylethanolamine (dihexadecanoyl, n-C16:0) + Diphosphate  (cytosol)
   Genes: WP_045824180.1

43. 2-acyl-glycerophospho-glycerol acyltransferase (n-C16:0)
   2-Acyl-sn-glycero-3-phosphoglycerol (n-C16:0) + ATP + Hexadecanoate (n-C16:0) -> AMP + Phosphatidylglycerol (dihexadecanoyl, n-C16:0) + Diphosphate  (cytosol)
   Genes: WP_045824180.1

44. Lysophospholipase L2 (2-acylglycerophosphoethanolamine, n-C18:0), EC 3.1.1.5
   2-Acyl-sn-glycero-3-phosphoethanolamine (n-C18:0) + H2O -> Sn-Glycero-3-phosphoethanolamine + H+ + Octadecanoate (n-C18:0)  (cytosol)
   Genes: WP_082079745.1

45. Lysophospholipase L2 (2-acylglycerophosphoglycerol, n-C16:0)
   2-Acyl-sn-glycero-3-phosphoglycerol (n-C16:0) + H2O -> Glycerophosphoglycerol + H+ + Hexadecanoate (n-C16:0)  (cytosol)

46. Glycerophosphodiester phosphodiesterase (Glycerophosphoglycerol), EC 3.1.4.46
   Glycerophosphoglycerol + H2O -> Glycerol + Glycerol 3-phosphate + H+  (cytosol)
   Genes: WP_052688776.1

47. Phosphatidate phosphatase (periplasmic, n-C12:0)
   H2O + 1,2-didodecanoyl-sn-glycerol 3-phosphate -> 1,2-Diacyl-sn-glycerol (didodecanoyl, n-C12:0) + Phosphate  (periplasm)

48. Phosphatidate phosphatase (periplasmic, n-C16:0), EC 3.1.3.4
   H2O + 1,2-dihexadecanoyl-sn-glycerol 3-phosphate -> 1,2-Diacyl-sn-glycerol (dihexadecanoyl, n-C16:0) + Phosphate  (periplasm)

49. Phosphatidate phosphatase (periplasmic, n-C16:1)
   H2O + 1,2-dihexadec-9-enoyl-sn-glycerol 3-phosphate -> 1,2-Diacyl-sn-glycerol (dihexadec-9-enoyl, n-C16:1) + Phosphate  (periplasm)

50. Phosphatidate phosphatase (periplasmic, n-C18:0)
   H2O + 1,2-dioctadecanoyl-sn-glycerol 3-phosphate -> 1,2-Diacyl-sn-glycerol (dioctadecanoyl, n-C18:0) + Phosphate  (periplasm)

51. Phosphatidate phosphatase (periplasmic, n-C18:1)
   H2O + 1,2-dioctadec-11-enoyl-sn-glycerol 3-phosphate -> 1,2-Diacyl-sn-glycerol (dioctadec-11-enoyl, n-C18:1) + Phosphate  (periplasm)

52. Phosphatidylglycerol phosphate phosphatase (periplasm, n-C16:0), EC 3.1.3.27
   H2O + Phosphatidylglycerophosphate (dihexadecanoyl, n-C16:0) -> Phosphatidylglycerol (dihexadecanoyl, n-C16:0) + Phosphate  (periplasm)

53. Phospholipase A1 (phosphatidylglycerol, n-C16:0) (periplasm)
   H2O + Phosphatidylglycerol (dihexadecanoyl, n-C16:0) -> 2-Acyl-sn-glycero-3-phosphoglycerol (n-C16:0) + H+ + Hexadecanoate (n-C16:0)  (periplasm)

54. Phospholipase A1 (phosphatidylethanolamine, n-C12:0) (periplasm)
   H2O + Phosphatidylethanolamine (didodecanoyl, n-C12:0) -> 2-Acyl-sn-glycero-3-phosphoethanolamine (n-C12:0) + Dodecanoate (n-C12:0) + H+  (periplasm)

55. Phospholipase A1 (phosphatidylethanolamine, n-C14:0) (periplasm)
   H2O + Phosphatidylethanolamine (ditetradecanoyl, n-C14:0) -> 2-Acyl-sn-glycero-3-phosphoethanolamine (n-C14:0) + H+ + Tetradecanoate (n-C14:0)  (periplasm)

56. Phospholipase A1 (phosphatidylethanolamine, n-C14:1) (periplasm)
   H2O + Phosphatidylethanolamine (ditetradec-7-enoyl, n-C14:1) -> 2-Acyl-sn-glycero-3-phosphoethanolamine (n-C14:1) + H+ + Tetradecenoate (n-C14:1)  (periplasm)

57. Phospholipase A1 (phosphatidylethanolamine, n-C16:0) (periplasm), EC 3.1.1.32
   H2O + Phosphatidylethanolamine (dihexadecanoyl, n-C16:0) -> 2-Acyl-sn-glycero-3-phosphoethanolamine (n-C16:0) + H+ + Hexadecanoate (n-C16:0)  (periplasm)

58. Phospholipase A1 (phosphatidylethanolamine, n-C16:1) (periplasm)
   H2O + Phosphatidylethanolamine (dihexadec-9enoyl, n-C16:1) -> 2-Acyl-sn-glycero-3-phosphoethanolamine (n-C16:1) + H+ + Hexadecenoate (n-C16:1)  (periplasm)

59. Phospholipase A1 (phosphatidylethanolamine, n-C18:0) (periplasm), EC 3.1.1.32
   H2O + Phosphatidylethanolamine (dioctadecanoyl, n-C18:0) -> 2-Acyl-sn-glycero-3-phosphoethanolamine (n-C18:0) + H+ + Octadecanoate (n-C18:0)  (periplasm)

60. Phospholipase A1 (phosphatidylethanolamine, n-C18:1) (periplasm)
   H2O + Phosphatidylethanolamine (dioctadec-11-enoyl, n-C18:1) -> 2-Acyl-sn-glycero-3-phosphoethanolamine (n-C18:1) + H+ + Octadecenoate (n-C18:1)  (periplasm)

61. Phospholipase A1 (phosphatidylglycerol, n-C12:0) (periplasm)
   H2O + Phosphatidylglycerol (didodecanoyl, n-C12:0) -> 2-Acyl-sn-glycero-3-phosphoglycerol (n-C12:0) + Dodecanoate (n-C12:0) + H+  (periplasm)

62. Phospholipase A1 (phosphatidylglycerol, n-C14:0) (periplasm)
   H2O + Phosphatidylglycerol (ditetradecanoyl, n-C14:0) -> 2-Acyl-sn-glycero-3-phosphoglycerol (n-C14:0) + H+ + Tetradecanoate (n-C14:0)  (periplasm)

63. Phospholipase A1 (phosphatidylglycerol, n-C14:1) (periplasm)
   H2O + Phosphatidylglycerol (ditetradec-7-enoyl, n-C14:1) -> 2-Acyl-sn-glycero-3-phosphoglycerol (n-C14:1) + H+ + Tetradecenoate (n-C14:1)  (periplasm)

64. Phospholipase A1 (phosphatidylglycerol, n-C16:1) (periplasm)
   H2O + Phosphatidylglycerol (dihexadec-9-enoyl, n-C16:1) -> 2-Acyl-sn-glycero-3-phosphoglycerol (n-C16:1) + H+ + Hexadecenoate (n-C16:1)  (periplasm)

65. Phospholipase A1 (phosphatidylglycerol, n-C18:0) (periplasm)
   H2O + Phosphatidylglycerol (dioctadecanoyl, n-C18:0) -> 2-Acyl-sn-glycero-3-phosphoglycerol (n-C18:0) + H+ + Octadecanoate (n-C18:0)  (periplasm)

66. Phospholipase A1 (phosphatidylglycerol, n-C18:1) (periplasm)
   H2O + Phosphatidylglycerol (dioctadec-11-enoyl, n-C18:1) -> 2-Acyl-sn-glycero-3-phosphoglycerol (n-C18:1) + H+ + Octadecenoate (n-C18:1)  (periplasm)

67. CDP-Diacylglycerol pyrophostatase (C16:0, C19:0)
   H2O + Cdp diacylglycerol (C16:0, C19:0) -> CMP + 2 H+ + 1,2-sn-glycerol 3-phosphate  (cytosol)

68. CDP-diacylglycerol synthetase (C16:0, C19:0)
   CTP + H+ + 1,2-sn-glycerol 3-phosphate -> Diphosphate + Cdp diacylglycerol (C16:0, C19:0)  (cytosol)
   Genes: WP_045822440.1

69. CDAPPA190
   H2O + Cdp diacylglycerol (C19:0, C19:0) -> CMP + 2 H+ + 1,2-sn-glycerol 3-phosphate  (cytosol)

70. DASYN190190
   CTP + H+ + 1,2-sn-glycerol 3-phosphate -> Diphosphate + Cdp diacylglycerol (C19:0, C19:0)  (cytosol)
   Genes: WP_045822440.1

Subsystem: Glycerophospholipid metabolism